Dimethylallyl diphosphate biosynthesis in Finegoldia magna ATCC 29328

Class: Isoprenoid biosynthesis. Proteins placed by automatic annotation (unreviewed entries).

Sub-pathway: dimethylallyl diphosphate from (2E)-4-hydroxy-3-methylbutenyl diphosphate
Step 1 of 1: 4-hydroxy-3-methylbut-2-enyl diphosphate reductase (EC 1.17.7.4). Genes: ispH (FMG_0826, B0S1K4)
  dimethylallyl diphosphate + 2 oxidized [2Fe-2S]-[ferredoxin] + H2O = (2E)-4-hydroxy-3-methylbut-2-enyl diphosphate + 2 reduced [2Fe-2S]-[ferredoxin] + 2 H(+) [RHEA:24825]
  isopentenyl diphosphate + 2 oxidized [2Fe-2S]-[ferredoxin] + H2O = (2E)-4-hydroxy-3-methylbut-2-enyl diphosphate + 2 reduced [2Fe-2S]-[ferredoxin] + 2 H(+) [RHEA:24488]
